L-arginine biosynthesis in Streptomyces montanus

Class: Amino-acid biosynthesis. Proteins placed by automatic annotation (unreviewed entries).

Sub-pathway: N(2)-acetyl-L-ornithine from L-glutamate
Step 1 of 4: amino-acid N-acetyltransferase (EC 2.3.1.1); glutamate N-acetyltransferase (EC 2.3.1.35). Genes: argJ (FE633_14350, A0A5R9FU84)
  L-glutamate + acetyl-CoA = N-acetyl-L-glutamate + CoA + H(+) [RHEA:24292]
  N(2)-acetyl-L-ornithine + L-glutamate = N-acetyl-L-glutamate + L-ornithine [RHEA:15349]
Step 2 of 4: acetylglutamate kinase (EC 2.7.2.8). Genes: argB (FE633_14355, A0A5R9FNT5), argB (FE633_01195, A0A5R9G203)
  N-acetyl-L-glutamate + ATP = N-acetyl-L-glutamyl 5-phosphate + ADP [RHEA:14629]
Step 3 of 4: N-acetyl-gamma-glutamyl-phosphate reductase (EC 1.2.1.38). Genes: argC (FE633_14345, A0A5R9G223)
  N-acetyl-L-glutamate 5-semialdehyde + phosphate + NADP(+) = N-acetyl-L-glutamyl 5-phosphate + NADPH + H(+) [RHEA:21588]
Step 4 of 4: acetylornithine transaminase (EC 2.6.1.11). Genes: argD (FE633_14360, A0A5R9FUD8)
  N(2)-acetyl-L-ornithine + 2-oxoglutarate = N-acetyl-L-glutamate 5-semialdehyde + L-glutamate [RHEA:18049]

Sub-pathway: carbamoyl phosphate from bicarbonate
Step 1 of 1: carbamoyl-phosphate synthase (glutamine-hydrolyzing) (EC 6.3.5.5). Genes: carA (FE633_26880, A0A5R9FQR4)
  hydrogencarbonate + L-glutamine + 2 ATP + H2O = carbamoyl phosphate + L-glutamate + 2 ADP + phosphate + 2 H(+) [RHEA:18633]
  L-glutamine + H2O = L-glutamate + NH4(+) [RHEA:15889]
Step 1 of 1: carbamoyl-phosphate synthase (glutamine-hydrolyzing) (EC 6.3.5.5); carbamoyl-phosphate synthase (ammonia) (EC 6.3.4.16). Genes: carB (FE633_26875, A0A5R9FH81)
  hydrogencarbonate + L-glutamine + 2 ATP + H2O = carbamoyl phosphate + L-glutamate + 2 ADP + phosphate + 2 H(+) [RHEA:18633]
  hydrogencarbonate + NH4(+) + 2 ATP = carbamoyl phosphate + 2 ADP + phosphate + 2 H(+) [RHEA:18029]

Sub-pathway: L-arginine from L-ornithine and carbamoyl phosphate
Step 2 of 3: argininosuccinate synthase (EC 6.3.4.5). Genes: argG (FE633_14400, A0A5R9FYL5)
  L-citrulline + L-aspartate + ATP = 2-(N(omega)-L-arginino)succinate + AMP + diphosphate + H(+) [RHEA:10932]
Step 3 of 3: argininosuccinate lyase (EC 4.3.2.1). Genes: argH (FE633_14405, A0A5R9G233)
  2-(N(omega)-L-arginino)succinate = fumarate + L-arginine [RHEA:24020]

Not placed at a step:
Other members. Genes: argR (FE633_14365, A0A5R9FW49)
